684066.8 (emmamglass/ProbioticsAndWomensHealth): D-Alanine metabolism
Organism: Streptococcus lactarius
3 reactions and 5 genes.
The model file names no subsystems; reactions are grouped by the subsystem or pathway that their identifiers have in BiGG, VMH, KEGG or MetaCyc, so a group may be only a fragment of its pathway.
Identifiers like scf:Spaf_1666 are KEGG genes, often of other species, which seem to stand in for this genome's matching genes.

- L-Alanine ⇌ D-Alanine in the cytosol. ALAR (EC 5.1.1.1), encoded by scf:Spaf_1666.
- D-Alanine + (Ribitol phosphate)n + ATP ⇌ O-D-Alanyl-poly(ribitol phosphate) + AMP + PPi + H+ in the cytosol. D-Alanine:poly(ribitol phosphate) ligase (AMP-forming) (EC 6.1.1.13), encoded by stra:ATM98_06705 or scp:HMPREF0833_11429 or clb:Clo1100_0584.
- ATP + 2 D-Alanine → ADP + Phosphate + H+ + Ala-Ala in the cytosol. ALAALAr (EC 6.3.2.4), encoded by scf:Spaf_0686.

Genes: stra:ATM98_06705, scp:HMPREF0833_11429, clb:Clo1100_0584, scf:Spaf_1666, scf:Spaf_0686